# RNA processing > organelle machinery > pre-mRNA splicing > plastidial RNA splicing > splicing factor (OTP51)

Organism: Lolium perenne
Source: MapMan bin assignment (PLAZA 5.0)

Genes assigned to this bin (1):
- V3.Lp_chr6_0G14096

Identifier: 16.11.4.1.4
Parent bin: RNA processing > organelle machinery > pre-mRNA splicing > plastidial RNA splicing
